heme b biosynthesis I (aerobic)

Organism: Daucus carota subsp. Sativus
Source: CarrotCyc enzyme list, placed on PMN pathways by enzyme name (computationally predicted pathway/genome database)

Steps:
1. uroporphyrinogen-III + 4 H+ => coproporphyrinogen III + 4 CO2 (EC 4.1.1.37; UROGENDECARBOX-RXN)
   enzyme: uroporphyrinogen decarboxylase, encoded by DCAR_021024, DCAR_024057
2. coproporphyrinogen III + dioxygen + 2 H+ => protoporphyrinogen IX + 2 CO2 + 2 H2O (EC 1.3.3.3; RXN0-1461)
   enzyme: coproporphyrinogen III oxidase, encoded by DCAR_024972
3. protoporphyrinogen IX + 3 dioxygen => protoporphyrin IX + 3 hydrogen peroxide (EC 1.3.3.4; PROTOPORGENOXI-RXN)
   enzyme: protoporphyrinogen oxidase, encoded by DCAR_005171, DCAR_002940, DCAR_021768
4. protoporphyrin IX + Fe2+ => protoheme + 2 H+ (EC 4.98.1.1; PROTOHEMEFERROCHELAT-RXN; location: periplasm (sensu Gram-negative Bacteria), cytosol)
   enzyme: ferrochelatase, encoded by DCAR_000792, DCAR_004442, DCAR_023536, DCAR_026834

Genes (10): DCAR_021024, DCAR_024057, DCAR_024972, DCAR_005171, DCAR_002940, DCAR_021768, DCAR_000792, DCAR_004442, DCAR_023536, DCAR_026834

Identifier: HEME-BIOSYNTHESIS-II
Pathway class: Heme b Biosynthesis
Part of: superpathay of heme b biosynthesis from glutamate
Linked pathways: heme b -> protoheme + (2E,6E)-farnesyl diphosphate + H2O => ferroheme o + diphosphate; uroporphyrinogen-III -> tetrapyrrole biosynthesis I (from glutamate)
Evidence in the reference record: experimental

Summary (from the reference record of this pathway):
General background: Heme (protoheme, heme b) is an iron-containing prosthetic group found in many essential proteins including cytochromes and heme-containing globins. It is a porphyrin member of the cyclic tetrapyrroles. It is biosynthesized as protoheme, but different derivatives of protoheme can be formed that differ in modifications to the porphyrin ring, including how it is bound to the protein, such as for instance in heme o or heme d. The protoheme biosynthetic pathway shown here for plants is generally found in archae and some bacteria (including ECOLI) [PMID 13680202] [PMID 12177321] [PMID 16093570]. In all these organisms the tetrapyrrole biosynthesis pathway starts with glutamate (see tetrapyrrole biosynthesis I (from glutamate)). Plants biosynthesize heme and compounds derived from heme via glutamate for various biological functions such as photosynthetic and respiratory cytochromes (energy transduction), oxidases (catalase, peroxidase) employed for scavenging reactive oxygen species (ROS), hemoglobin including leghemoglobin (oxygen homeostasis) and cytochrome P450 for the production of specialized (secondary) metabolites [PMID 17416636]. There is a similar pathway for the biosynthesis of heme in E.coli and several other species of bacteria. However, it includes an enzyme, anaerobic coproporphyrinogen III oxidase (EC 1.3.99.22), that can catalyze the transition from coproporphyrinogen III to protoporphyrinogen IX without the need for molecular oxygen. This enzyme is found in many bacteria, but does not appear to be present in archaea or eukarya (the only reference for the enzyme in a eukaryote is in the organism Tetrahymena thermophila, but this finding is based on sequence analysis alone, and has not been verified biochemically) [PMID 12114526]. About the pathway: There are several branchpoints along the way from glutamate to heme that give rise to various other essential, structural related compounds of heme. One branch point at uroporphyrinogen-III leads to biosynthesis of siroheme (see siroheme biosynthesis), a heme-like prosthetic group that is found in only two but indispensable plant enzymes, sulfite and nitrite reductases [PMID 9006913]. A second branch point at protoporphyrin IX leads to biosynthesis of chlorophyll in plants (see 3,8-divinyl-chlorophyllide a biosynthesis I (aerobic, light-dependent)) and bacteriochlorophyll in photosynthetic bacteria. Two enzymes at that branchpoint, i.e. ferrochelatase [PMID 17416636] and Mg-chelatase decide whether protoporphyrin IX is channeled towards Mg-containing chlorophyllides or Fe-containing hemes. The two ferrochelatases (FC1 and FC2) found in Arabidopsis thaliana have been identified and characterized. The difference in expression pattern and localization between the two ferrochelatases has been interpreted as a division of the corresponding function. FC1 has been shown to be co-expressed with the entry enzyme of the tetrapyrrole biosynthesis I (from glutamate), i.e. glutamyl-tRNA reductase (HEMA2) and is involved under normal conditions in heme biosynthesis in non-photosynthetic tissues. However, under oxidative stress, FC1 together with HEMA2 is induced in photosynthetic tissues and contributes to heme supply for defensive hemoproteins such as cytochrome P450's. The other cooperative pair, i.e. FC2 and HEMA1 is involved under normal conditions in heme biosynthesis in photosynthetic tissues [PMID 17416636]. Two more enzymes involved in the heme biosynthesis have been characterized in Arabidopsis thaliana so far. Coproporphyrinogen III oxidase, which forms protoporphyrinogen IX by oxidative decarboxylation and protoporphyrinogen oxidase generating protoporphyrin IX the aforementioned branchpoint compound of the pathway [PMID 8982084].
